Clusters of the STRING functional association network
Organism: Alcaligenes faecalis

Mixed, incl. BON domain, and OsmC/Ohr family: ALO37093.1, ALO38041.1, ALO38217.1, ALO39791.1, ALO39945.1, ALO40508.1
Pirin, C-terminal domain, and Isochorismatase-like: ALO38886.1, ALO38887.1, ALO38888.1, ALO38889.1, ALO38890.1
Mixed, incl. CsbD-like, and NmrA-like family: ALO37760.1, ALO37761.1, ALO37907.1, ALO37908.1, ALO37909.1, ALO39036.1, ALO39213.1
Mixed, incl. Cellular iron ion homeostasis, and Electron transporter, transferring electrons within the cyclic electron transport pathway of photosynthesis activity: ALO37101.1, ALO37454.1, ALO37994.1, ALO38325.1, ALO38500.1, ALO38501.1, bfr, ALO38535.1, ALO38808.1, ALO39405.1, ALO39406.1, ALO39596.1, bfr-2, ALO40002.1
Mixed, incl. Ferroxidase activity, and Glycine zipper 2TM domain: ALO37101.1, ALO37454.1, ALO37994.1, ALO38325.1, ALO38808.1, ALO40002.1
Mixed, incl. Iron storage, and Penicillin amidase: bfr, ALO38535.1, ALO39405.1, ALO39406.1, ALO39596.1, bfr-2
Mixed, incl. Trehalose metabolic process, and Ferritin-like: ALO40292.1, ALO40297.1, ALO38284.1, ALO39340.1, ALO39341.1, otsB, ALO39343.1, ALO39344.1, ALO40431.1, ALO39345.1, ALO39346.1
Mixed, incl. Trehalose metabolic process, and Peptidase S9, prolyl oligopeptidase, catalytic domain: ALO39340.1, ALO39341.1, otsB, ALO39343.1, ALO40431.1, ALO39345.1
Mixed, incl. Flavodoxin, and Formyl transferase-like, C-terminal domain superfamily: ALO37786.1, ALO37787.1, ALO37788.1, ALO37789.1, ALO37790.1
Mixed, incl. Pirin, and Amidohydrolase: ALO37094.1, ALO37095.1, ALO37959.1, ALO37960.1, mgtE, ALO38394.1, ALO38396.1, ALO38398.1, ALO39185.1, ALO39186.1, ALO39259.1, ALO39449.1
Mixed, incl. Pirin, and Fatty acid desaturase: ALO38394.1, ALO38396.1, ALO38398.1, ALO39185.1, ALO39186.1, ALO39259.1, ALO39449.1
Mixed, incl. Amidohydrolase, and Magnesium transporter MgtE: ALO37094.1, ALO37095.1, ALO37959.1, ALO37960.1, mgtE
Mixed, incl. Helicase, C-terminal, and Histone modification: ALO36824.1, rnr, alaS, ALO40229.1, ALO37201.1, ALO37556.1, ALO37633.1, ALO37650.1, hrpA, kdkA, ALO37810.1, ALO37861.1, ALO40315.1, ALO38152.1, ALO40336.1, ALO38441.1, ALO38530.1, ALO38567.1, ALO38932.1, ALO39223.1, ALO39228.1, nnrD, ALO39917.1, rph, ALO40133.1
Mixed, incl. Histone modification, and ANK repeat: ALO36824.1, alaS, ALO37201.1, ALO37556.1, ALO37650.1, hrpA, kdkA, ALO37810.1, ALO37861.1, ALO40315.1, ALO38152.1, ALO38567.1, ALO38932.1, ALO39223.1, ALO39917.1, ALO40133.1
FecR protein, and Sigma factor activity: ALO36986.1, ALO36987.1, ALO36996.1, ALO36997.1, ALO37000.1, ALO37001.1, ALO37892.1, ALO37893.1, ALO38244.1, ALO38245.1, ALO38246.1, ALO38400.1, ALO38454.1, ALO38455.1, ALO38477.1, ALO38478.1, ALO38595.1, ALO40364.1, ALO38601.1, ALO38602.1, ALO38714.1, ALO40383.1, ALO40384.1, ALO38801.1, ALO40391.1, ALO38876.1, ALO38881.1, ALO40393.1, ALO39038.1, ALO39039.1, ALO39040.1, ALO39054.1, ALO39055.1, ALO39057.1, ALO39158.1, ALO39159.1, ALO40419.1, ALO39444.1, ALO39445.1, ALO39446.1, ALO39607.1, ALO39608.1, ALO39614.1, ALO39615.1, ALO40456.1, ALO39833.1, ALO39834.1, ALO39835.1
FecR protein, and Sigma factor activity: ALO36986.1, ALO36987.1, ALO36996.1, ALO36997.1, ALO37000.1, ALO37001.1, ALO37892.1, ALO37893.1, ALO38244.1, ALO38245.1, ALO38400.1, ALO38454.1, ALO38455.1, ALO38477.1, ALO38478.1, ALO38595.1, ALO40364.1, ALO38601.1, ALO38602.1, ALO38714.1, ALO40384.1, ALO38801.1, ALO40391.1, ALO38876.1, ALO38881.1, ALO40393.1, ALO39038.1, ALO39039.1, ALO39054.1, ALO39055.1, ALO39057.1, ALO39158.1, ALO39159.1, ALO39444.1, ALO39445.1, ALO39446.1, ALO39607.1, ALO39608.1, ALO39614.1, ALO39615.1, ALO39833.1, ALO39834.1, ALO39835.1
FecR protein, and RNA polymerase sigma-70 like: ALO36986.1, ALO36987.1, ALO36996.1, ALO36997.1, ALO37000.1, ALO37001.1, ALO37892.1, ALO37893.1, ALO38244.1, ALO38245.1, ALO38400.1, ALO38454.1, ALO38455.1, ALO38477.1, ALO38478.1, ALO38595.1, ALO40364.1, ALO38601.1, ALO38602.1, ALO40384.1, ALO38801.1, ALO40391.1, ALO38876.1, ALO38881.1, ALO40393.1, ALO39038.1, ALO39039.1, ALO39054.1, ALO39055.1, ALO39057.1, ALO39158.1, ALO39159.1, ALO39607.1, ALO39608.1, ALO39614.1, ALO39615.1, ALO39833.1, ALO39834.1
FecR protein, and RNA polymerase sigma-70 like: ALO36986.1, ALO36987.1, ALO36996.1, ALO36997.1, ALO37000.1, ALO37001.1, ALO37892.1, ALO37893.1, ALO38244.1, ALO38245.1, ALO38400.1, ALO38454.1, ALO38455.1, ALO38477.1, ALO38478.1, ALO40384.1, ALO38801.1, ALO40391.1, ALO38876.1, ALO39054.1, ALO39055.1, ALO39057.1, ALO39158.1, ALO39159.1, ALO39607.1, ALO39608.1, ALO39614.1, ALO39615.1, ALO39833.1, ALO39834.1
FecR protein, and Sigma factor activity: ALO36986.1, ALO36987.1, ALO36996.1, ALO36997.1, ALO37000.1, ALO37001.1, ALO38244.1, ALO38245.1, ALO38400.1, ALO40391.1, ALO38876.1, ALO39054.1, ALO39055.1, ALO39057.1, ALO39158.1, ALO39159.1, ALO39607.1, ALO39608.1, ALO39614.1, ALO39615.1, ALO39833.1, ALO39834.1
FecR protein, and RNA polymerase sigma-70 like: ALO38244.1, ALO38245.1, ALO38400.1, ALO40391.1, ALO38876.1, ALO39054.1, ALO39055.1, ALO39057.1, ALO39158.1, ALO39159.1, ALO39607.1, ALO39608.1, ALO39614.1, ALO39615.1, ALO39833.1, ALO39834.1
RNA polymerase sigma-70 like, and Fe(2+)-dicitrate sensor, transmembrane component: ALO38400.1, ALO39054.1, ALO39055.1, ALO39057.1, ALO39158.1, ALO39159.1, ALO39833.1, ALO39834.1
Mixed, incl. ANK repeat, and Peptidyl-prolyl cis-trans isomerase activity: ALO36824.1, ALO37556.1, hrpA, kdkA, ALO37810.1, ALO40315.1, ALO39223.1, ALO40133.1
Domain of unknown function (DUF4974), and Sigma-70, region 4: ALO36986.1, ALO36987.1, ALO36996.1, ALO36997.1, ALO37000.1, ALO37001.1
RNA polymerase sigma-70 like, and Fe(2+)-dicitrate sensor, transmembrane component: ALO38595.1, ALO40364.1, ALO38601.1, ALO38602.1, ALO38881.1, ALO40393.1, ALO39038.1, ALO39039.1
TonB-dependent siderophore receptor, and Outer membrane protein beta-barrel family: ALO36985.1, ALO36995.1, ALO36999.1, ALO37793.1, ALO37835.1, ALO40294.1, ALO38223.1, ALO40322.1, ALO38453.1, ALO40344.1, ALO38545.1, ALO38603.1, ALO38877.1, ALO39006.1, ALO39008.1, ALO40412.1, ALO39624.1, ALO39625.1, ALO39626.1
TonB-dependent siderophore receptor, and Oxidoreductase activity, acting on NAD(P)H, quinone or similar compound as acceptor: ALO36985.1, ALO36995.1, ALO36999.1, ALO37793.1, ALO37835.1, ALO40294.1, ALO38453.1, ALO38545.1, ALO38877.1, ALO39006.1, ALO39624.1, ALO39625.1, ALO39626.1
Siderophore transmembrane transport: ALO36985.1, ALO36995.1, ALO37835.1, ALO38453.1, ALO38545.1, ALO38877.1, ALO39006.1
TonB-dependent siderophore receptor, and Oxidoreductase activity, acting on NAD(P)H, quinone or similar compound as acceptor: ALO36999.1, ALO37793.1, ALO40294.1, ALO39624.1, ALO39625.1, ALO39626.1
Mixed, incl. WD40/YVTN repeat-like-containing domain superfamily, and Biosynthesis of siderophore group nonribosomal peptides: ALO36984.1, ALO36998.1, ALO37519.1, ALO37836.1, ALO37891.1, ALO38199.1, ALO38268.1, ALO38269.1, ALO38270.1, ALO38271.1, ALO38272.1, ALO38273.1, ALO40326.1, ALO38403.1, ALO38404.1, ALO38405.1, ALO38406.1, ALO38407.1, entE, ALO38420.1, ALO38421.1, ALO38423.1, ALO38424.1, ALO38425.1, ALO38426.1, ALO40392.1, ALO38879.1, ALO38880.1, ALO39009.1, ALO39160.1, ALO40437.1, ALO39373.1, ALO39374.1, ALO39375.1, ALO40507.1
Mixed, incl. WD40/YVTN repeat-like-containing domain superfamily, and Biosynthesis of siderophore group nonribosomal peptides: ALO36984.1, ALO36998.1, ALO37519.1, ALO37836.1, ALO37891.1, ALO38199.1, ALO38403.1, ALO38404.1, ALO38405.1, ALO38406.1, ALO38407.1, entE, ALO38420.1, ALO38421.1, ALO38423.1, ALO38424.1, ALO38425.1, ALO38426.1, ALO40392.1, ALO38879.1, ALO38880.1, ALO39009.1, ALO39160.1, ALO40437.1, ALO39373.1, ALO39374.1, ALO39375.1, ALO40507.1
Biosynthesis of siderophore group nonribosomal peptides, and WD40/YVTN repeat-like-containing domain superfamily: ALO36998.1, ALO37519.1, ALO37836.1, ALO38199.1, ALO38403.1, entE, ALO38420.1, ALO38421.1, ALO38423.1, ALO38424.1, ALO38425.1, ALO38426.1, ALO40392.1, ALO39009.1, ALO40507.1
Biosynthesis of siderophore group nonribosomal peptides, and Prolyl oligopeptidase family: ALO37519.1, ALO38403.1, entE, ALO38420.1, ALO38421.1, ALO38423.1, ALO38424.1, ALO38425.1, ALO38426.1, ALO40392.1
Biosynthesis of siderophore group nonribosomal peptides: entE, ALO38420.1, ALO38421.1, ALO38424.1, ALO38425.1
Periplasmic binding protein, and ABC 3 transport family: ALO39160.1, ALO40437.1, ALO39373.1, ALO39374.1, ALO39375.1
ABC transporter, permease protein, BtuC-like, and Periplasmic binding protein: ALO38269.1, ALO38270.1, ALO38271.1, ALO38272.1, ALO38273.1
Histone modification, and DNA topoisomerase type I (single strand cut, ATP-independent) activity: ALO37201.1, ALO37650.1, ALO37861.1, ALO38567.1, ALO39917.1
Mixed, incl. Establishment of protein localization, and Porin activity: ALO36846.1, ALO37044.1, ALO37045.1, ALO40219.1, ALO40230.1, ALO40259.1, ALO37484.1, ALO40260.1, ALO37601.1, ALO37602.1, bamE-2, ALO37604.1, ALO38116.1, ALO38242.1, ALO38346.1, ALO38348.1, ALO38349.1, ALO38712.1, ALO38713.1, ALO38764.1, ALO39043.1, ALO39044.1, ALO39045.1, ALO39046.1, ALO39047.1, ALO39048.1, ALO39049.1, ALO39050.1, ALO39056.1, ALO39131.1, ALO39156.1, ALO39161.1, ALO39203.1, ALO39227.1, ygbF, pal, tolB, tolA, tolR, tolQ, ybgC, ALO39745.1, ALO39746.1, ALO39885.1
Mixed, incl. Establishment of protein localization, and Porin activity: ALO36846.1, ALO37044.1, ALO37045.1, ALO40219.1, ALO40230.1, ALO40259.1, ALO37484.1, ALO40260.1, ALO37601.1, ALO37602.1, bamE-2, ALO37604.1, ALO38116.1, ALO38242.1, ALO38764.1, ALO39043.1, ALO39044.1, ALO39045.1, ALO39046.1, ALO39047.1, ALO39048.1, ALO39049.1, ALO39050.1, ALO39056.1, ALO39131.1, ALO39156.1, ALO39161.1, ALO39203.1, ALO39227.1, ygbF, pal, tolB, tolA, tolR, tolQ, ybgC, ALO39745.1, ALO39746.1, ALO39885.1
Mixed, incl. Protein transport, and TonB/TolA, C-terminal: ALO37044.1, ALO37045.1, ALO40219.1, ALO38242.1, ALO39043.1, ALO39044.1, ALO39045.1, ALO39046.1, ALO39047.1, ALO39048.1, ALO39049.1, ALO39050.1, ALO39056.1, ALO39161.1, ALO39227.1, ygbF, pal, tolB, tolA, tolR, tolQ, ybgC, ALO39745.1, ALO39746.1, ALO39885.1
Mixed, incl. Energy transducer activity, and Biopolymer transport protein ExbD/TolR: ALO37044.1, ALO37045.1, ALO40219.1, ALO39161.1, ALO39227.1, ygbF, pal, tolB, tolA, tolR, tolQ, ybgC, ALO39745.1, ALO39746.1, ALO39885.1
